Coenzyme metabolism > tetrahydrofolate metabolism > p-aminobenzoate biosynthesis
Triticum turgidum, MapMan bin assignment (PLAZA 5.0)

Identifier: 7.5.1
Parent bin: Coenzyme metabolism > tetrahydrofolate metabolism
Child terms with annotated genes: Coenzyme metabolism > tetrahydrofolate metabolism > p-aminobenzoate biosynthesis > aminodeoxychorismate synthase (2); Coenzyme metabolism > tetrahydrofolate metabolism > p-aminobenzoate biosynthesis > aminodeoxychorismate lyase (4)

Coenzyme metabolism > tetrahydrofolate metabolism > p-aminobenzoate biosynthesis > aminodeoxychorismate synthase (2):
TRITD7Av1G227490, TRITD7Bv1G176550

Coenzyme metabolism > tetrahydrofolate metabolism > p-aminobenzoate biosynthesis > aminodeoxychorismate lyase (4):
TRITD3Av1G069500, TRITD3Bv1G074860, TRITD6Av1G073570, TRITD6Bv1G077920
